One subsystem of ecModel_batch_improved (Yeast-Species-GEMs, ec_Tetrapisispora_blattae_GEM), a genome-scale metabolic model of Henningerozyma blattae: 38 reactions and 40 genes.

reaction | equation | compartment | EC | gene rule | PMID
amidase | 4-guanidinobutanamide + H2O => 4-guanidinobutanoic acid + ammonium | cytoplasm | 6.3.5.7 | I2H276_TETBL | -
arginyl-tRNA synthetase | ATP + L-arginine + tRNA(Arg) => AMP + Arg-tRNA(Arg) + diphosphate | cytoplasm | 6.1.1.19 | I2H7V8_TETBL or I2GVI6_TETBL | -
arginyl-tRNA synthetase | ATP + L-arginine + tRNA(Arg) => AMP + Arg-tRNA(Arg) + diphosphate | mitochondrion | 6.1.1.19 | I2H7V8_TETBL or I2GVI6_TETBL | -
Asparaginyl-tRNA synthetase | ATP + L-asparagine + tRNA(Asn) => AMP + Asn-tRNA(Asn) + diphosphate | cytoplasm | 6.1.1.22 | I2H682_TETBL or I2H683_TETBL | -
asparaginyl-tRNA synthetase, miotchondrial | ATP + L-asparagine + tRNA(Asn) => AMP + Asn-tRNA(Asn) + diphosphate | mitochondrion | 6.1.1.22 | I2GUY7_TETBL | -
Aspartyl-tRNA synthetase | ATP + L-aspartate + tRNA(Asp) => AMP + Asp-tRNA(Asp) + diphosphate | cytoplasm | 6.1.1.12 | I2H0B5_TETBL | -
Aspartyl-tRNA synthetase | ATP + L-aspartate + tRNA(Asp) => AMP + Asp-tRNA(Asp) + diphosphate | mitochondrion | 6.1.1.12 | I2GYS5_TETBL | -
cysteinyl-tRNA synthetase | ATP + L-cysteine + tRNA(Cys) => AMP + Cys-tRNA(Cys) + diphosphate | cytoplasm | 6.1.1.16 | I2GW67_TETBL | -
glutaminyl-tRNA synthetase | ATP + L-glutamine + tRNA(Gln) => AMP + diphosphate + Gln-tRNA(Gln) | cytoplasm | 6.1.1.18 | I2H6J2_TETBL | -
glutamyl-tRNA synthetase | ATP + L-glutamate + tRNA(Glu) => AMP + diphosphate + Glu-tRNA(Glu) | cytoplasm | 6.1.1.17 | I2H3Y0_TETBL | -
glutamyl-tRNA synthetase | ATP + L-glutamate + tRNA(Glu) => AMP + diphosphate + Glu-tRNA(Glu) | mitochondrion | 6.1.1.17 | I2H4H0_TETBL | -
glycyl-tRNA synthetase | ATP + L-glycine + tRNA(Gly) => AMP + diphosphate + Gly-tRNA(Gly) | cytoplasm | 6.1.1.14 | I2H648_TETBL or I2H0X8_TETBL | -
histidyl-tRNA synthetase | ATP + L-histidine + tRNA(His) => AMP + diphosphate + His-tRNA(His) | cytoplasm | 6.1.1.21 | I2H8P5_TETBL | -
histidyl-tRNA synthetase | ATP + L-histidine + tRNA(His) => AMP + diphosphate + His-tRNA(His) | mitochondrion | 6.1.1.21 | I2H8P5_TETBL | -
isoleucyl-tRNA synthetase | ATP + L-isoleucine + tRNA(Ile) => AMP + diphosphate + Ile-tRNA(Ile) | cytoplasm | 6.1.1.5 | I2H8K1_TETBL | -
isoleucyl-tRNA synthetase | ATP + L-isoleucine + tRNA(Ile) => AMP + diphosphate + Ile-tRNA(Ile) | mitochondrion | 6.1.1.5 | I2GV07_TETBL | -
leucyl-tRNA synthetase | ATP + L-leucine + tRNA(Leu) => AMP + diphosphate + Leu-tRNA(Leu) | cytoplasm | 6.1.1.4 | I2GYL6_TETBL | -
leucyl-tRNA synthetase | ATP + L-leucine + tRNA(Leu) => AMP + diphosphate + Leu-tRNA(Leu) | mitochondrion | 6.1.1.4 | I2H992_TETBL | -
lysyl-tRNA synthetase | ATP + L-lysine + tRNA(Lys) => AMP + diphosphate + Lys-tRNA(Lys) | mitochondrion | 6.1.1.6 | I2H4X0_TETBL | -
methionyl-tRNA synthetase | ATP + L-methionine + tRNA(Met) => AMP + diphosphate + Met-tRNA(Met) | cytoplasm | 6.1.1.10 | I2H267_TETBL | -
methionyl-tRNA synthetase | ATP + L-methionine + tRNA(Met) => AMP + diphosphate + Met-tRNA(Met) | mitochondrion | 6.1.1.10 | I2H802_TETBL | -
methionyl-tRNA formyltransferase | 10-formyl-THF + Met-tRNA(Met) => fMet-tRNA(fMet) + H+ + THF | mitochondrion | 2.1.2.9 | I2H1G6_TETBL | -
phenylalanyl-tRNA synthetase | ATP + L-phenylalanine + tRNA(Phe) => AMP + diphosphate + Phe-tRNA(Phe) | cytoplasm | 6.1.1.20 | I2GVU5_TETBL and I2H7D0_TETBL | -
prolyl-tRNA synthetase | ATP + L-proline + tRNA(Pro) => AMP + diphosphate + H+ + Pro-tRNA(Pro) | cytoplasm | 6.1.1.15 | I2H3N9_TETBL | -
seryl-tRNA synthetase | ATP + L-serine + tRNA(Ser) => AMP + diphosphate + Ser-tRNA(Ser) | cytoplasm | 6.1.1.11 | I2H787_TETBL or I2H4M8_TETBL | -
threonyl-tRNA synthetase | ATP + L-threonine + tRNA(Thr) => AMP + diphosphate + Thr-tRNA(Thr) | cytoplasm | 6.1.1.3 | I2H9S1_TETBL | -
threonyl-tRNA synthetase | ATP + L-threonine + tRNA(Thr) => AMP + diphosphate + Thr-tRNA(Thr) | mitochondrion | 6.1.1.3 | I2H552_TETBL | -
tryptophanyl-tRNA synthetase | ATP + L-tryptophan + tRNA(Trp) => AMP + diphosphate + Trp-tRNA(Trp) | cytoplasm | 6.1.1.2 | I2GY72_TETBL | -
tryptophanyl-tRNA synthetase | ATP + L-tryptophan + tRNA(Trp) => AMP + diphosphate + Trp-tRNA(Trp) | mitochondrion | 6.1.1.2 | I2GX92_TETBL | -
valyl-tRNA synthetase | ATP + L-valine + tRNA(Val) => AMP + diphosphate + Val-tRNA(Val) | cytoplasm | 6.1.1.9 | I2H0Y8_TETBL or I2H5Q8_TETBL | -
valyl-tRNA synthetase | ATP + L-valine + tRNA(Val) => AMP + diphosphate + Val-tRNA(Val) | mitochondrion | 6.1.1.9 | I2H0Y8_TETBL or I2H5Q8_TETBL | -
alanyl-tRNA synthetase (No1) | ATP + L-alanine + tRNA(Ala) + 0.00012626 prot_I2GVV0 => Ala-tRNA(Ala) + AMP + diphosphate | cytoplasm | - | I2GVV0_TETBL | -
lysyl-tRNA synthetase (No1) | ATP + L-lysine + tRNA(Lys) + 6.0783e-06 prot_I2H4L5 => AMP + diphosphate + Lys-tRNA(Lys) | cytoplasm | - | I2H4L5_TETBL | -
phenylalanyl-tRNA synthetase (arm) | ATP + L-phenylalanine + tRNA(Phe) => pmet_r_0853 | mitochondrion | - | I2GYA0_TETBL or I2GY99_TETBL | -
phenylalanyl-tRNA synthetase (No1) | pmet_r_0853 [mitochondrion] + 1.5964e-06 prot_I2GYA0 [cytoplasm] => AMP [mitochondrion] + diphosphate [mitochondrion] + Phe-tRNA(Phe) [mitochondrion] | several | - | I2GYA0_TETBL | -
phenylalanyl-tRNA synthetase (No2) | pmet_r_0853 [mitochondrion] + 1.5964e-06 prot_I2GY99 [cytoplasm] => AMP [mitochondrion] + diphosphate [mitochondrion] + Phe-tRNA(Phe) [mitochondrion] | several | - | I2GY99_TETBL | -
tyrosyl-tRNA synthetase (No1) | ATP + L-tyrosine + tRNA(Tyr) + 6.0386e-05 prot_I2H7Z2 => AMP + diphosphate + Tyr-tRNA(Tyr) | cytoplasm | - | I2H7Z2_TETBL | -
tyrosyl-tRNA synthetase (No1) | ATP [mitochondrion] + L-tyrosine [mitochondrion] + tRNA(Tyr) [mitochondrion] + 6.0386e-05 prot_I2H8G4 [cytoplasm] => AMP [mitochondrion] + diphosphate [mitochondrion] + Tyr-tRNA(Tyr) [mitochondrion] | several | - | I2H8G4_TETBL | -

Genes: I2H276_TETBL, I2H7V8_TETBL, I2GVI6_TETBL, I2H682_TETBL, I2H683_TETBL, I2GUY7_TETBL, I2H0B5_TETBL, I2GYS5_TETBL, I2GW67_TETBL, I2H6J2_TETBL, I2H3Y0_TETBL, I2H4H0_TETBL, I2H648_TETBL, I2H0X8_TETBL, I2H8P5_TETBL, I2H8K1_TETBL, I2GV07_TETBL, I2GYL6_TETBL, I2H992_TETBL, I2H4X0_TETBL, I2H1G6_TETBL, I2H267_TETBL, I2H802_TETBL, I2GVU5_TETBL, I2H7D0_TETBL, I2H3N9_TETBL, I2H787_TETBL, I2H4M8_TETBL, I2H9S1_TETBL, I2H552_TETBL, I2GY72_TETBL, I2GX92_TETBL, I2H0Y8_TETBL, I2H5Q8_TETBL, I2GVV0_TETBL, I2H4L5_TETBL, I2GYA0_TETBL, I2GY99_TETBL, I2H7Z2_TETBL, I2H8G4_TETBL

Subsystem: Aminoacyl-tRNA biosynthesis